# Glycine, serine and threonine metabolism - Mycobacterium saskatchewanense
KEGG pathway msak00260
Organism: Mycobacterium saskatchewanense (Prokaryotes > Bacteria > Actinomycetota > Mycobacterium)
Derived from the reference map by orthology, which does not show that the pathway is active here.
Class: Metabolism > Amino acid metabolism

## Threonine biosynthesis, aspartate => homoserine => threonine (module M00018, complete in this genome)
1. L-Aspartate => 4-Phospho-L-aspartate. ATP + L-Aspartate <=> ADP + 4-Phospho-L-aspartate (R00480, EC 2.7.2.4). Catalysed by aspartate kinase: ask (MSAS_31170).
2. 4-Phospho-L-aspartate => L-Aspartate 4-semialdehyde. L-Aspartate 4-semialdehyde + Orthophosphate + NADP+ <=> 4-Phospho-L-aspartate + NADPH + H+ (R02291, EC 1.2.1.11). Catalysed by aspartate-semialdehyde dehydrogenase: asd (MSAS_31160).
3. L-Aspartate 4-semialdehyde <=> L-Homoserine. L-Homoserine + NAD+ <=> L-Aspartate 4-semialdehyde + NADH + H+ (R01773, EC 1.1.1.3). Catalysed by homoserine dehydrogenase: hom (MSAS_19660). Alternatively: L-Homoserine + NADP+ <=> L-Aspartate 4-semialdehyde + NADPH + H+ (R01775, EC 1.1.1.3). Catalysed by homoserine dehydrogenase: hom.
4. L-Homoserine => O-Phospho-L-homoserine. ATP + L-Homoserine <=> ADP + O-Phospho-L-homoserine (R01771, EC 2.7.1.39). Catalysed by homoserine kinase: thrB (MSAS_19640).
5. O-Phospho-L-homoserine => L-Threonine. O-Phospho-L-homoserine + H2O <=> L-Threonine + Orthophosphate (R01466, EC 4.2.3.1). Catalysed by threonine synthase: thrC (MSAS_19650).

## Serine biosynthesis, glycerate-3P => serine (module M00020, complete in this genome)
1. 3-Phospho-D-glycerate <=> 3-Phosphonooxypyruvate. 3-Phospho-D-glycerate + NAD+ <=> 3-Phosphonooxypyruvate + NADH + H+ (R01513, EC 1.1.1.95). Catalysed by D-3-phosphoglycerate dehydrogenase / 2-oxoglutarate reductase: serA_2 (MSAS_53250), serA2 (MSAS_45490).
2. 3-Phosphonooxypyruvate <=> O-Phospho-L-serine. O-Phospho-L-serine + 2-Oxoglutarate <=> 3-Phosphonooxypyruvate + L-Glutamate (R04173, EC 2.6.1.52). Catalysed by phosphoserine aminotransferase: serC (MSAS_25300).
3. O-Phospho-L-serine => L-Serine. O-Phospho-L-serine + H2O <=> L-Serine + Orthophosphate (R00582, EC 3.1.3.3). Catalysed by phosphoserine phosphatase: serB2 (MSAS_52630), MSAS_02680, MSAS_13970, MSAS_14050.

## Glycine cleavage system (module M00621, complete in this genome)
1. Glycine + Lipoylprotein <=> [Protein]-S8-aminomethyldihydrolipoyllysine + CO2 (R03425, EC 1.4.4.2). Catalysed by glycine cleavage system P protein (glycine dehydrogenase): gcvP (MSAS_07080).
2. [Protein]-S8-aminomethyldihydrolipoyllysine + Tetrahydrofolate <=> Dihydrolipoylprotein + 5,10-Methylenetetrahydrofolate + Ammonia (R04125, EC 2.1.2.10). Catalysed by glycine cleavage system T protein (aminomethyltransferase): gcvT (MSAS_11600).
3. Dihydrolipoylprotein => Lipoylprotein. Dihydrolipoylprotein + NAD+ <=> Lipoylprotein + NADH + H+ (R03815, EC 1.8.1.4). Catalysed by dihydrolipoyl dehydrogenase: lpdC (MSAS_41860).
4. From the substrate of step 2: Glycine + Tetrahydrofolate => Ammonia + 5,10-Methylenetetrahydrofolate. Glycine + Tetrahydrofolate + NAD+ <=> 5,10-Methylenetetrahydrofolate + Ammonia + CO2 + NADH + H+ (R01221, EC 1.4.1.27). Catalysed by glycine cleavage system P protein (glycine dehydrogenase): gcvP; dihydrolipoyl dehydrogenase: lpdC; glycine cleavage system T protein (aminomethyltransferase): gcvT; glycine cleavage system H protein: gcvH (MSAS_07020).

## Further reactions
Glycine <=> L-Serine. 5,10-Methylenetetrahydrofolate + Glycine + H2O <=> Tetrahydrofolate + L-Serine (R00945, EC 2.1.2.1). Catalysed by glycine hydroxymethyltransferase: glyA1 (MSAS_22350).
L-Serine => Pyruvate. L-Serine <=> Pyruvate + Ammonia (R00220, EC 4.3.1.19). Catalysed by threonine dehydratase: ilvA (MSAS_03460).
L-Serine + L-Homocysteine => L-Cystathionine. L-Serine + L-Homocysteine <=> L-Cystathionine + H2O (R01290, EC 4.2.1.22). Catalysed by cystathionine beta-synthase: cbs (MSAS_22490).
Betaine aldehyde => Betaine. Betaine aldehyde + NAD+ + H2O <=> Betaine + NADH + 2 H+ (R02565, EC 1.2.1.8). Catalysed by betaine-aldehyde dehydrogenase: MSAS_17330, MSAS_30810, betB (MSAS_40810).
Betaine aldehyde => Betaine. Betaine aldehyde + NADP+ + H2O <=> Betaine + NADPH + 2 H+ (R02566, EC 1.2.1.8). Catalysed by betaine-aldehyde dehydrogenase: MSAS_17330, MSAS_30810, betB.
Glycine => Glyoxylate. Glycine + H2O + Oxygen <=> Glyoxylate + Ammonia + Hydrogen peroxide (R00366, EC 1.4.3.3). Catalysed by D-amino-acid oxidase: aao_1 (MSAS_07960), aao_2 (MSAS_18330).
Aminoacetone => Methylglyoxal. Aminoacetone + H2O + Oxygen <=> Methylglyoxal + Ammonia + Hydrogen peroxide (R02529, EC 1.4.3.4). Catalysed by monoamine oxidase: aofH (MSAS_50380), MSAS_21810.
L-Threonine => 2-Oxobutanoate. L-Threonine <=> 2-Oxobutanoate + Ammonia (R00996, EC 4.3.1.19). Catalysed by threonine dehydratase: ilvA.
L-Serine => L-Cysteine. L-Serine + Hydrogen sulfide <=> L-Cysteine + H2O (R00891, EC 4.2.1.22). Catalysed by cystathionine beta-synthase: cbs.
L-Serine => Phosphatidylserine. CDP-diacylglycerol + L-Serine <=> CMP + Phosphatidylserine (R01800, EC 2.7.8.8). Catalysed by CDP-diacylglycerol---serine O-phosphatidyltransferase: pssA (MSAS_41570).
L-Serine => L-Tryptophan. L-Serine + Indoleglycerol phosphate <=> L-Tryptophan + D-Glyceraldehyde 3-phosphate + H2O (R02722, EC 4.2.1.20). Catalysed by tryptophan synthase alpha chain: trpA (MSAS_03900); tryptophan synthase beta chain: trpB (MSAS_03890).
D-Glycerate => 2-Phospho-D-glycerate. D-Glycerate + ATP <=> 2-Phospho-D-glycerate + ADP (R08572, EC 2.7.1.165). Catalysed by glycerate 2-kinase: glxK (MSAS_49380), MSAS_11540.
2-Phospho-D-glycerate <=> 3-Phospho-D-glycerate (R01518, EC 5.4.2.11). Catalysed by 2,3-bisphosphoglycerate-dependent phosphoglycerate mutase: gpmA (MSAS_42110).

## Modules complete in this genome
Serine biosynthesis, glycerate-3P => serine (M00020)
Threonine biosynthesis, aspartate => homoserine => threonine (M00018)
Glycine cleavage system (M00621)
